One subsystem of EMBL GEMs Jannaschia pohangensis DSM 19073, a genome-scale metabolic model of Jannaschia pohangensis DSM 19073: 24 reactions and 3 genes.
The model file names no subsystems; reactions are grouped by the subsystem or pathway that their identifiers have in BiGG, VMH, KEGG or MetaCyc, so a group may be only a fragment of its pathway.

reaction | equation | compartment | EC | gene rule | PMID
3 Hydroxyacyl ACPCoA Transacylase | (R)-3-Hydroxydecanoyl-[acyl-carrier protein] + CoA ⇌ Acyl carrier protein + (R)-Hydroxydecanoyl-CoA | cytosol | - | - | -
3 Hydroxyacyl ACPCoA Transacylase | (R)-3-Hydroxydodecanoyl-[acyl-carrier protein] + CoA ⇌ Acyl carrier protein + (R)-3-Hydroxydodecanoyl-CoA | cytosol | - | - | -
3 Hydroxyacyl ACPCoA Transacylase | (R)-3-Hydroxytetradecanoyl-[acyl-carrier protein] + CoA ⇌ Acyl carrier protein + (R)-3-hydroxytetradecanoyl-coa | cytosol | - | - | -
3 Hydroxyacyl ACPCoA Transacylase | (R)-3-Hydroxyhexanoyl-[acyl-carrier protein] + CoA ⇌ Acyl carrier protein + (R)-Hydroxyhexanoyl-CoA | cytosol | - | - | -
3 Hydroxyacyl ACPCoA Transacylase | (R)-3-Hydroxyoctanoyl-[acyl-carrier protein] + CoA ⇌ Acyl carrier protein + (R)-Hydroxyoctanoyl-CoA | cytosol | - | - | -
PHAPC80 | (R)-Hydroxyoctanoyl-CoA + Medium-chain length Polyhydroxyalkanoate growing. → CoA + C8:0-Medium-chain length Polyhydroxyalkanoate. | cytosol | - | WP_092782388.1 | -
DPHAPC80 | CoA + C8:0-Medium-chain length Polyhydroxyalkanoate. → (R)-Hydroxyoctanoyl-CoA + Medium-chain length Polyhydroxyalkanoate growing. | cytosol | - | WP_092776738.1 | -
3R  3 Hydroxyacyl CoANADP oxidoreductase | 3-Oxooctanoyl-CoA + H+ + NADPH ⇌ NADP+ + (R)-Hydroxyoctanoyl-CoA | cytosol | 1.1.1.36 | WP_092777174.1 | -
PHAPC100 | (R)-Hydroxydecanoyl-CoA + Medium-chain length Polyhydroxyalkanoate growing. → CoA + C10:0-Medium-chain length Polyhydroxyalkanoate. | cytosol | - | WP_092782388.1 | -
DPHAPC100 | CoA + C10:0-Medium-chain length Polyhydroxyalkanoate. → (R)-Hydroxydecanoyl-CoA + Medium-chain length Polyhydroxyalkanoate growing. | cytosol | - | WP_092776738.1 | -
3R  3 Hydroxyacyl CoANADP oxidoreductase | 3-Oxodecanoyl-CoA + H+ + NADPH ⇌ NADP+ + (R)-Hydroxydecanoyl-CoA | cytosol | 1.1.1.36 | WP_092777174.1 | -
PHAPC120 | (R)-3-Hydroxydodecanoyl-CoA + Medium-chain length Polyhydroxyalkanoate growing. → CoA + C12:0-Medium-chain length Polyhydroxyalkanoate. | cytosol | - | WP_092782388.1 | -
DPHAPC120 | CoA + C12:0-Medium-chain length Polyhydroxyalkanoate. → (R)-3-Hydroxydodecanoyl-CoA + Medium-chain length Polyhydroxyalkanoate growing. | cytosol | - | WP_092776738.1 | -
R  Hydroxyacyl CoANADP oxidoreductase | 3-Oxododecanoyl-CoA + H+ + NADPH ⇌ NADP+ + (R)-3-Hydroxydodecanoyl-CoA | cytosol | - | WP_092777174.1 | -
PHAPC121 | (R)-Hydroxydodecanoyl-5-en-CoA + Medium-chain length Polyhydroxyalkanoate growing. → CoA + C12:1-Medium-chain length Polyhydroxyalkanoate. | cytosol | - | WP_092782388.1 | -
DPHAPC121 | CoA + C12:1-Medium-chain length Polyhydroxyalkanoate. → (R)-Hydroxydodecanoyl-5-en-CoA + Medium-chain length Polyhydroxyalkanoate growing. | cytosol | - | WP_092776738.1 | -
PHAPC140 | (R)-3-hydroxytetradecanoyl-coa + Medium-chain length Polyhydroxyalkanoate growing. → CoA + C14:0-Medium-chain length Polyhydroxyalkanoate. | cytosol | - | WP_092782388.1 | -
DPHAPC140 | CoA + C14:0-Medium-chain length Polyhydroxyalkanoate. → (R)-3-hydroxytetradecanoyl-coa + Medium-chain length Polyhydroxyalkanoate growing. | cytosol | - | WP_092776738.1 | -
3R  3 Hydroxyacyl CoANADP oxidoreductase | 3-Oxotetradecanoyl-CoA + H+ + NADPH ⇌ NADP+ + (R)-3-hydroxytetradecanoyl-coa | cytosol | 1.1.1.36 | WP_092777174.1 | -
PHAPC141 | (R)-3-hydroxy-cis-myristol-7-eoyl-CoA + Medium-chain length Polyhydroxyalkanoate growing. → CoA + C14:1-Medium-chain length Polyhydroxyalkanoate. | cytosol | - | WP_092782388.1 | -
DPHAPC141 | CoA + C14:1-Medium-chain length Polyhydroxyalkanoate. → (R)-3-hydroxy-cis-myristol-7-eoyl-CoA + Medium-chain length Polyhydroxyalkanoate growing. | cytosol | - | WP_092776738.1 | -
PHAPC60 | (R)-Hydroxyhexanoyl-CoA + Medium-chain length Polyhydroxyalkanoate growing. → CoA + C6:0-Medium-chain length Polyhydroxyalkanoate | cytosol | - | WP_092782388.1 | -
DPHAPC60 | CoA + C6:0-Medium-chain length Polyhydroxyalkanoate → (R)-Hydroxyhexanoyl-CoA + Medium-chain length Polyhydroxyalkanoate growing. | cytosol | - | WP_092776738.1 | -
3R  3 Hydroxyacyl CoANADP oxidoreductase | 3-Oxohexanoyl-CoA + H+ + NADPH ⇌ NADP+ + (R)-Hydroxyhexanoyl-CoA | cytosol | 1.1.1.36 | WP_092777174.1 | -

Subsystem: PHAs Metabolism